One subsystem of AGORA2 Prevotella histicola F0411, a genome-scale metabolic model of Prevotella histicola F0411, version 2.01: 19 reactions and 5 genes.
Reactions are grouped by the subsystem they have in other AGORA2 strains.

reaction | equation | compartment | EC | gene rule | PMID
Chorismate pyruvate lyase | chorismate -> 4-hydroxybenzoate + Pyruvate | cytoplasm | 4.1.3.40 | - | -
Hydroxybenzoate octaprenyltransferase | 4-hydroxybenzoate + all-trans-Octaprenyl diphosphate -> 3-Octaprenyl-4-hydroxybenzoate + Diphosphate | cytoplasm | 2.5.1.39 | - | -
Octaprenyl-hydroxybenzoate decarboxylase | 3-Octaprenyl-4-hydroxybenzoate + H+ -> 2-Octaprenylphenol + CO2 | cytoplasm | 4.1.1.- | - | -
2-Octaprenylphenol hydroxylase (anaerobic) | 2-Octaprenylphenol + 2 ATP + 3 H2O + NAD+ -> 2-Octaprenyl-6-hydroxyphenol + 2 ADP + 3 H+ + NADH + 2 phosphate | cytoplasm | - | - | -
2-octaprenyl-6-hydroxyphenol methylase | 2-Octaprenyl-6-hydroxyphenol + S-Adenosyl-L-methionine -> 2-Octaprenyl-6-methoxyphenol + S-Adenosyl-L-homocysteine + H+ | cytoplasm | 2.1.1.222, 2.1.1.64 | - | -
2-octaprenyl-6-methoxyphenol hydroxylase (anaerobic) | 2-Octaprenyl-6-methoxyphenol + 2 ATP + 3 H2O + NAD+ -> 2-Octaprenyl-6-methoxy-1,4-benzoquinol + 2 ADP + 3 H+ + NADH + 2 phosphate | cytoplasm | 1.14.13.- | - | -
2-Octaprenyl-6-methoxy-benzoquinol methylase | 2-Octaprenyl-6-methoxy-1,4-benzoquinol + S-Adenosyl-L-methionine -> 2-Octaprenyl-3-methyl-6-methoxy- 1,4-benzoquinol + S-Adenosyl-L-homocysteine + H+ | cytoplasm | 2.1.1.201 | - | -
2-Octaprenyl-3-methyl-6-methoxy-1,4-benzoquinol hydroxylase (anaerobic) | 2-Octaprenyl-3-methyl-6-methoxy- 1,4-benzoquinol + 2 ATP + 3 H2O + NAD+ -> 2-Octaprenyl-3-methyl-5-hydroxy-6-methoxy-1,4-benzoquinol + 2 ADP + 3 H+ + NADH + 2 phosphate | cytoplasm | 1.14.13.- | - | -
3-Dimethylubiquinonol 3-methyltransferase | 2-Octaprenyl-3-methyl-5-hydroxy-6-methoxy-1,4-benzoquinol + S-Adenosyl-L-methionine -> S-Adenosyl-L-homocysteine + H+ + Ubiquinol-8 | cytoplasm | 2.1.1.64 | - | -
S-adenosylmethione:2-demthylmenaquinone methyltransferase (menaquinone 7), reversed | S-Adenosyl-L-homocysteine + H+ + Menaquinone 7 -> 2-Demethylmenaquinone 7 + S-Adenosyl-L-methionine | cytoplasm | 2.1.1.163 | - | -
1,4-dihydroxy-2-naphthoate polyprenyltransferase | 2-Demethylmenaquinone 7 + CO2 + NADH + Diphosphate -> 1,4-Dihydroxy-2-naphthoate + all-trans-Heptaprenyl diphosphate + NAD+ | cytoplasm | 2.5.1.74 | - | -
1,4-dihydroxy-2-naphthoate octaprenyltransferase | 1,4-Dihydroxy-2-naphthoate + H+ + all-trans-Octaprenyl diphosphate -> 2-Demethylmenaquinol 8 + CO2 + Diphosphate | cytoplasm | 2.5.1.74 | - | -
S-adenosylmethione:2-demthylmenaquinole methyltransferase (menaquinone 8) | 2-Demethylmenaquinol 8 + S-Adenosyl-L-methionine -> S-Adenosyl-L-homocysteine + H+ + Menaquinol 8 | cytoplasm | 2.1.1.163 | - | -
isochorismate synthase | chorismate <-> Isochorismate | cytoplasm | 5.4.99.6 | HMPREF9138_RS04550 or HMPREF9138_RS04550 | -
2-succinyl-5-enolpyruvyl-6-hydroxy-3-cyclohexene-1-carboxylic-acid synthase | 2-Oxoglutarate + H+ + Isochorismate -> 2-Succinyl-5-enolpyruvyl-6-hydroxy-3-cyclohexene-1-carboxylate + CO2 | cytoplasm | 2.2.1.9 | HMPREF9138_RS04555 | -
O-succinylbenzoate-CoA synthase | 2-Succinyl-6-hydroxy-2,4-cyclohexadiene-1-carboxylate -> H2O + o-Succinylbenzoate | cytoplasm | 4.2.1.- | HMPREF9138_RS04565 | -
o-succinylbenzoate-CoA ligase | ATP + CoA + o-Succinylbenzoate -> AMP + Diphosphate + O-Succinylbenzoyl-CoA | cytoplasm | 6.2.1.26 | HMPREF9138_RS04570 | -
1,4-dihydroxy-2-naphthoyl-CoA synthase | H+ + O-Succinylbenzoyl-CoA -> 1,4-Dihydroxy-2-naphthoyl-CoA + H2O | cytoplasm | - | HMPREF9138_RS04560 | -
naphthoate synthase | O-Succinylbenzoyl-CoA -> CoA + 1,4-Dihydroxy-2-naphthoate | cytoplasm | 4.1.3.36 | HMPREF9138_RS04560 | -

Genes: HMPREF9138_RS04560, HMPREF9138_RS04550, HMPREF9138_RS04555, HMPREF9138_RS04570, HMPREF9138_RS04565

Subsystem: Ubiquinone and other terpenoid-quinone biosynthesis